Pathway: Benzoate degradation - Ferroplasma acidarmanus
KEGG pathway fac00362
Organism: Ferroplasma acidarmanus (Prokaryotes > Archaea > Thermoplasmatota > Ferroplasma)
Projected from a reference pathway through KEGG orthologs, so not all of it need apply to this organism.
Class: Metabolism > Xenobiotics biodegradation and metabolism

[Reactions]
3-Oxoadipyl-CoA => Succinyl-CoA + Acetyl-CoA. Succinyl-CoA + Acetyl-CoA <=> CoA + 3-Oxoadipyl-CoA (R00829, EC 2.3.1.16). Catalysed by acetyl-CoA acyltransferase: FACI_IFERC01G0326, FACI_IFERC01G1532.
3-Oxopimeloyl-CoA => Glutaryl-CoA. 3-Oxopimeloyl-CoA + CoA <=> Glutaryl-CoA + Acetyl-CoA (R05586, EC 2.3.1.16). Catalysed by acetyl-CoA acyltransferase: FACI_IFERC01G0326, FACI_IFERC01G1532.
(S)-3-Hydroxybutanoyl-CoA => Acetoacetyl-CoA. (S)-3-Hydroxybutanoyl-CoA + NADP+ <=> Acetoacetyl-CoA + NADPH + H+ (R01976, EC 1.1.1.157). Catalysed by 3-hydroxybutyryl-CoA dehydrogenase: FACI_IFERC01G1758, FACI_IFERC01G1784.
Acetoacetyl-CoA => Acetyl-CoA. 2 Acetyl-CoA <=> CoA + Acetoacetyl-CoA (R00238, EC 2.3.1.16, 2.3.1.9). Catalysed by acetyl-CoA C-acetyltransferase: FACI_IFERC01G0323, FACI_IFERC01G0660, FACI_IFERC01G1028; acetyl-CoA acyltransferase: FACI_IFERC01G0326, FACI_IFERC01G1532.
